Organism: Mucilaginibacter gossypiicola. Proteins placed by automatic annotation (unreviewed entries).

Sub-pathway: CDP-diacylglycerol from sn-glycerol 3-phosphate
Step 3 of 3: phosphatidate cytidylyltransferase (EC 2.7.7.41). Genes: SAMN05192574_102652 (A0A1H8EB99)
  a 1,2-diacyl-sn-glycero-3-phosphate + CTP + H(+) = a CDP-1,2-diacyl-sn-glycerol + diphosphate [RHEA:16229]

Pathway: CDP-diacylglycerol biosynthesis (phospholipid metabolism) in Mucilaginibacter gossypiicola.
